Pathway: C5-Branched dibasic acid metabolism - Paraburkholderia terrae
KEGG pathway pter00660
Organism: Paraburkholderia terrae (Prokaryotes > Bacteria > Betaproteobacteria > Paraburkholderia)
Genes are placed on KEGG's reference pathway by orthology. The organism may not use every step.
Class: Metabolism > Carbohydrate metabolism

Isoleucine biosynthesis, pyruvate => 2-oxobutanoate (module M00535, partly present)
(1) Pyruvate => (R)-2-Methylmalate. Reaction R07399. No gene is listed for this step.
(2) (R)-2-Methylmalate <=> 2-Methylmaleate. (R)-2-Methylmalate <=> 2-Methylmaleate + H2O (R03896, EC 4.2.1.35). Catalysed by 3-isopropylmalate/(R)-2-methylmalate dehydratase large subunit: leuC (C2L65_28650), leuC (C2L65_37735), C2L65_41350; 3-isopropylmalate/(R)-2-methylmalate dehydratase small subunit: leuD (C2L65_28640), leuD (C2L65_37740), leuD (C2L65_45165).
(3) 2-Methylmaleate <=> D-erythro-3-Methylmalate. 2-Methylmaleate + H2O <=> D-erythro-3-Methylmalate (R03898, EC 4.2.1.35). Catalysed by 3-isopropylmalate/(R)-2-methylmalate dehydratase large subunit: leuC, C2L65_41350; 3-isopropylmalate/(R)-2-methylmalate dehydratase small subunit: leuD.
(4) D-erythro-3-Methylmalate <=> 2-Oxobutanoate. 2-Oxobutanoate + CO2 + NADH + H+ <=> D-erythro-3-Methylmalate + NAD+ (R00994, EC 1.1.1.85). Catalysed by 3-isopropylmalate dehydrogenase: leuB (C2L65_28635).

Further reactions
- Pyruvate => Parapyruvate. Parapyruvate <=> 2 Pyruvate (R00008, EC 4.1.3.17). Catalysed by 4-hydroxy-4-methyl-2-oxoglutarate aldolase: ligK (C2L65_19020), C2L65_39610, C2L65_44635, C2L65_44645.
- Pyruvate => (S)-2-Acetolactate. (S)-2-Acetolactate + CO2 <=> 2 Pyruvate (R00226, EC 2.2.1.6). Catalysed by acetolactate synthase I/II/III large subunit: ilvB (C2L65_10675), C2L65_10930, C2L65_15690, C2L65_29270, C2L65_30140, ilvB (C2L65_30465), C2L65_44905; acetolactate synthase I/III small subunit: C2L65_10670.
- Propanoyl-CoA + Glyoxylate <=> L-erythro-3-Methylmalyl-CoA (R00934, EC 4.1.3.24). Catalysed by malyl-CoA/(S)-citramalyl-CoA lyase: C2L65_26290.
- cis-Aconitate => Itaconate. cis-Aconitate <=> Itaconate + CO2 (R02243, EC 4.1.1.6). Catalysed by aconitate decarboxylase: C2L65_18775.
- Itaconate <=> Itaconyl-CoA. ATP + Itaconate + CoA <=> ADP + Orthophosphate + Itaconyl-CoA (R02404, EC 6.2.1.5). Catalysed by succinyl-CoA synthetase alpha subunit: C2L65_02240, C2L65_20195; succinyl-CoA synthetase beta subunit: C2L65_02235, C2L65_20200.
- Itaconyl-CoA <=> Itaconate. Succinyl-CoA + Itaconate <=> Succinate + Itaconyl-CoA (R02407, EC 2.8.3.-). Catalysed by itaconate CoA-transferase: C2L65_44460; itaconate CoA-transferase: C2L65_34440.
- (3S)-Citramalyl-CoA <=> Pyruvate. (3S)-Citramalyl-CoA <=> Acetyl-CoA + Pyruvate (R00237, EC 4.1.3.25). Catalysed by malyl-CoA/(S)-citramalyl-CoA lyase: C2L65_26290; (S)-citramalyl-CoA lyase: C2L65_44450.
- (3S)-Citramalyl-CoA <=> Itaconyl-CoA. (3S)-Citramalyl-CoA <=> Itaconyl-CoA + H2O (R02491, EC 4.2.1.56). Catalysed by itaconyl-CoA hydratase: C2L65_44455.
- (S)-2-Methylmalate <=> (3S)-Citramalyl-CoA. Succinyl-CoA + (S)-2-Methylmalate <=> Succinate + (3S)-Citramalyl-CoA (R03154, EC 2.8.3.22). Catalysed by itaconate CoA-transferase: C2L65_34440.

Compounds on the reference map, across all species
Pyruvate; Acetyl-CoA; L-Glutamate; 2-Oxoglutarate; Acetate; Glyoxylate; Propanoyl-CoA; 2-Oxobutanoate; cis-Aconitate; Itaconate; Itaconyl-CoA; 4-Methylene-L-glutamate; (R)-Acetoin; (3S)-Citramalyl-CoA; 4-Methylene-L-glutamine; Mesaconate; 2-Methylmaleate; trans-Aconitate; (R)-2-Methylmalate; (S)-2-Methylmalate; 2-Hydroxyglutarate; Propanoyl phosphate; L-threo-3-Methylaspartate; (S)-2-Acetolactate; L-erythro-3-Methylmalyl-CoA; 2-Methylfumaryl-CoA; L-threo-3-Methylmalate; Methyloxaloacetate; D-threo-3-Methylmalate; D-erythro-3-Methylmalate; Parapyruvate; 4-Hydroxy-4-methylglutamate; 4-Methylene-2-oxoglutarate; 4-Methyl-L-glutamate; 2-Hydroxyparaconate

Related pathways
- Glycolysis / Gluconeogenesis; Citrate cycle (TCA cycle); Alanine, aspartate and glutamate metabolism; Valine, leucine and isoleucine biosynthesis; Pyruvate metabolism; Propanoate metabolism; Nicotinate and nicotinamide metabolism
